CDP-diacylglycerol biosynthesis in Sedimenticola selenatireducens

Class: Phospholipid metabolism. Proteins placed by automatic annotation (unreviewed entries).

Sub-pathway: CDP-diacylglycerol from sn-glycerol 3-phosphate
Step 3 of 3: phosphatidate cytidylyltransferase (EC 2.7.7.41). Genes: FHP88_02350 (A0A557SK42), FHP88_06060 (A0A558DU51)
  a 1,2-diacyl-sn-glycero-3-phosphate + CTP + H(+) = a CDP-1,2-diacyl-sn-glycerol + diphosphate [RHEA:16229]
